# Viral life cycle - HIV-1 - Cariama cristata (Red-legged seriema)
KEGG pathway ccri03250
Organism: Cariama cristata (Red-legged seriema) (Eukaryotes > Animals > Birds > Cariamiformes)
Derived from the reference map by orthology, which does not show that the pathway is active here.
Class: Genetic Information Processing > Information processing in viruses

Interactions and regulation (reference wiring, genes placed by orthology)
  HGS binds TSG101.
  104159560 [PPIA] binds TNPO3.
  TNPO3 binds CPSF6.
  CPSF6 binds TNPO3.
  TNPO3 binds 104159560 [PPIA].
  RAN binds XPO1.
  AFF4 binds CDK9, CCNT2/CCNT1, ELL2/ELL and MLLT1.
  CDK9 phosphorylates NELFA/NELFB/NELFCD and SUPT4H1.

Genes
  CXCR4 (104156851): C-X-C chemokine receptor type 4 [K04189]
  104161859: T-cell surface glycoprotein CD4-like [K06454]
  MAP1B (104164974): microtubule-associated protein 1B [K10429]
  MAP1A (104168387): LOW QUALITY PROTEIN: microtubule-associated protein 1A [K10429]
  FEZ1 (104166615): fasciculation and elongation protein zeta-1 [K25663]
  BICD2 (104156129): protein bicaudal D homolog 2 [K18739]
  BICD1 (104166248): protein bicaudal D homolog 1 [K18739]
  SAMHD1 (104163500): deoxynucleoside triphosphate triphosphohydrolase SAMHD1 [K22544; EC 3.1.5.-]
  PSIP1 (104155417): PC4 and SFRS1-interacting protein [K25057]
  PIN1 (104160053): peptidyl-prolyl cis-trans isomerase NIMA-interacting 1 [K09578; EC 5.2.1.8]
  SMARCB1 (104160120): SWI/SNF-related matrix-associated actin-dependent regulator of chromatin subfamily B member 1 [K11648]
  104159560: peptidyl-prolyl cis-trans isomerase A [K03767; EC 5.2.1.8]
  CPSF6 (104156400): cleavage and polyadenylation specificity factor subunit 6 [K14398]
  TNPO3 (104159028): transportin-3 [K15436]
  MX1 (104166217): interferon-induced GTP-binding protein Mx1 [K14754]
  NUP153 (104154984): nuclear pore complex protein Nup153 [K14296]
  104168524: LOW QUALITY PROTEIN: CREB-binding protein-like [K04498; EC 2.3.1.48]
  KAT2B (104158591): histone acetyltransferase KAT2B [K06062; EC 2.3.1.48]
  CDK9 (104155442): cyclin-dependent kinase 9 [K02211; EC 2.7.11.22, 2.7.11.23]
  CCNT2 (104155884): cyclin-T2 isoform X1 [K15188]
  CCNT1 (104158164): cyclin-T1 [K15188]
  AFF4 (104159988): AF4/FMR2 family member 4 [K15185]
  ELL2 (104162352): RNA polymerase II elongation factor ELL2 [K15183]
  ELL (104168320): RNA polymerase II elongation factor ELL [K15183]
  MLLT1 (104169631): protein ENL [K15187]
  NELFA (104163429): negative elongation factor A [K15179]
  NELFB (104157338): negative elongation factor B [K15180]
  NELFCD (104155161): negative elongation factor C/D [K15181]
  SUPT4H1 (104167748): transcription elongation factor SPT4 [K15171]
  XPO1 (104166180): exportin-1 [K14290]
  RAN (104159429): GTP-binding nuclear protein Ran [K07936]
  SERINC3 (104155509): serine incorporator 3 [K25661]
  SERINC5 (104160880): serine incorporator 5 [K25655]
  HGS (104159881): LOW QUALITY PROTEIN: hepatocyte growth factor-regulated tyrosine kinase substrate [K12182]
  TSG101 (104167723): tumor susceptibility gene 101 protein [K12183]
  CHMP6 (104159457): charged multivesicular body protein 6 [K12195]
  CHMP4B (104169636): charged multivesicular body protein 4b [K12194]
  PDCD6IP (104157714): programmed cell death 6-interacting protein [K12200]
  104156942: vacuolar protein sorting-associated protein 4B-like [K12196]
